Glycerolipid metabolism - Mesoplasma chauliocola
KEGG pathway mchc00561
Organism: Mesoplasma chauliocola (Prokaryotes > Bacteria > Mycoplasmatota > Mesoplasma)
Projected from a reference pathway through KEGG orthologs, so not all of it need apply to this organism.
Only part of this genome's gene assignments is listed here.
Class: Metabolism > Lipid metabolism

Reactions
1-Acyl-sn-glycerol 3-phosphate => Phosphatidate. Phosphatidate + CoA <=> 1-Acyl-sn-glycerol 3-phosphate + Acyl-CoA (R02241, EC 2.3.1.51). Catalysed by 1-acyl-sn-glycerol-3-phosphate acyltransferase: CK556_02170.
Glycerol => sn-Glycerol 3-phosphate. ATP + Glycerol <=> ADP + sn-Glycerol 3-phosphate (R00847, EC 2.7.1.30). Catalysed by glycerol kinase: glpK (CK556_03470).
Acyl phosphate + sn-Glycerol 3-phosphate => 1-Acyl-sn-glycerol 3-phosphate. Acyl phosphate + sn-Glycerol 3-phosphate <=> 1-Acyl-sn-glycerol 3-phosphate + Orthophosphate (R12241, EC 2.3.1.275). Catalysed by acyl phosphate:glycerol-3-phosphate acyltransferase: CK556_01870.
Acyl-[acyl-carrier protein] => Acyl phosphate. Acyl-[acyl-carrier protein] + Orthophosphate <=> Acyl phosphate + Acyl-carrier protein (R12240, EC 2.3.1.274). Catalysed by phosphate acyltransferase: CK556_01275.
